A KEGG organism pathway
Organism: Edwardsiella ictaluri (Prokaryotes > Bacteria > Enterobacteria > Edwardsiella)
Derived from the reference map by orthology, which does not show that the pathway is active here.

## Reaction sequence 1
1. Acetyl-CoA + Oxaloacetate <=> Citrate. Citrate + CoA <=> Acetyl-CoA + H2O + Oxaloacetate (R00351, EC 2.3.3.1). Catalysed by citrate synthase: NT01EI_2875.
2. Citrate <=> cis-Aconitate. Citrate <=> cis-Aconitate + H2O (R01325, EC 4.2.1.3). Catalysed by aconitate hydratase 2 / 2-methylisocitrate dehydratase: NT01EI_0763.
3. cis-Aconitate <=> Isocitrate. Isocitrate <=> cis-Aconitate + H2O (R01900, EC 4.2.1.3). Catalysed by aconitate hydratase 2 / 2-methylisocitrate dehydratase: NT01EI_0763.
4. Isocitrate => Glyoxylate. Isocitrate <=> Succinate + Glyoxylate (R00479, EC 4.1.3.1). Catalysed by isocitrate/methylisocitrate lyase: NT01EI_1119.
5. Acetyl-CoA + Glyoxylate <=> (S)-Malate. (S)-Malate + CoA <=> Acetyl-CoA + H2O + Glyoxylate (R00472, EC 2.3.3.9). Catalysed by malate synthase: NT01EI_1120.
6. (S)-Malate <=> Oxaloacetate. (S)-Malate + NAD+ <=> Oxaloacetate + NADH + H+ (R00342, EC 1.1.1.37). Catalysed by malate dehydrogenase: NT01EI_0446.

## Further reactions
* Acetyl-CoA => Acetoacetyl-CoA. 2 Acetyl-CoA <=> CoA + Acetoacetyl-CoA (R00238, EC 2.3.1.9). Catalysed by acetyl-CoA C-acetyltransferase: NT01EI_2209.
* 2-Phosphoglycolate => Glycolate. 2-Phosphoglycolate + H2O <=> Glycolate + Orthophosphate (R01334, EC 3.1.3.18). Catalysed by phosphoglycolate phosphatase: NT01EI_3619.
* Glycine => L-Serine. 5,10-Methylenetetrahydrofolate + Glycine + H2O <=> Tetrahydrofolate + L-Serine (R00945, EC 2.1.2.1). Catalysed by glycine hydroxymethyltransferase: NT01EI_3190.
* Hydroxypyruvate => D-Glycerate. D-Glycerate + NAD+ <=> Hydroxypyruvate + NADH + H+ (R01388, EC 1.1.1.81). Catalysed by glyoxylate/hydroxypyruvate/2-ketogluconate reductase: NT01EI_2538; glyoxylate/hydroxypyruvate reductase: NT01EI_1576.
* Hydroxypyruvate => D-Glycerate. D-Glycerate + NADP+ <=> Hydroxypyruvate + NADPH + H+ (R01392, EC 1.1.1.79, 1.1.1.81). Catalysed by glyoxylate/hydroxypyruvate/2-ketogluconate reductase: NT01EI_2538; glyoxylate/hydroxypyruvate reductase: NT01EI_1576.
* Glycine => Ammonia. Glycine + Tetrahydrofolate + NAD+ <=> 5,10-Methylenetetrahydrofolate + Ammonia + CO2 + NADH + H+ (R01221, EC 1.4.1.27). Catalysed by glycine cleavage system P protein (glycine dehydrogenase): NT01EI_3351; dihydrolipoyl dehydrogenase: NT01EI_0760, NT01EI_3843; glycine cleavage system T protein (aminomethyltransferase): NT01EI_3353; glycine cleavage system H protein: NT01EI_3352.
* Glycolate <=> Glyoxylate. Glycolate + NADP+ <=> Glyoxylate + NADPH + H+ (R00465, EC 1.1.1.79). Catalysed by glyoxylate/hydroxypyruvate/2-ketogluconate reductase: NT01EI_2538; glyoxylate/hydroxypyruvate reductase: NT01EI_1576.
* L-Glutamate => L-Glutamine. ATP + L-Glutamate + Ammonia <=> ADP + Orthophosphate + L-Glutamine (R00253, EC 6.3.1.2). Catalysed by glutamine synthetase: NT01EI_3863.
* D-Glycerate => 2-Phospho-D-glycerate. D-Glycerate + ATP <=> 2-Phospho-D-glycerate + ADP (R08572, EC 2.7.1.165). Catalysed by glycerate 2-kinase: NT01EI_3697.
* Acetate => Acetyl-CoA. ATP + Acetate + CoA <=> AMP + Diphosphate + Acetyl-CoA (R00235, EC 6.2.1.1). Catalysed by acetyl-CoA synthetase: NT01EI_0193.
* 4-Hydroxy-2-oxoglutarate <=> Pyruvate + Glyoxylate (R00470, EC 4.1.3.42). Catalysed by 2-dehydro-3-deoxyphosphogluconate aldolase / (4S)-4-hydroxy-2-oxoglutarate aldolase: NT01EI_1610.
* N-Formylderivatives => Formate. 10-Formyltetrahydrofolate + H2O <=> Formate + Tetrahydrofolate (R00944, EC 3.5.1.10). Catalysed by formyltetrahydrofolate deformylase: NT01EI_1659.

Name of this pathway: Glyoxylate and dicarboxylate metabolism - Edwardsiella ictaluri
KEGG pathway eic00630
Class: Metabolism > Carbohydrate metabolism

## Modules complete in this genome
* Glyoxylate cycle (M00012)
* Glycine cleavage system (M00621)
